A pathway in Equus caballus.

Interactions (the order is not curated; it follows the arrows of the diagram):
1. (EDN1, AGT) leads to RAS; Gq (RAC1) (PMID 10827130, 16936699)
2. RAS; Gq (RAC1) leads to Calcium (PMID 16936699)
3. RAS; Gq (RAC1) leads to (PRKCE, MAPK11, STAT3, MAPK1) (PMID 10615383)
4. RAS; Gq (RAC1) leads to (MAPK14, PRKCB, MAPK8, RHOA) (PMID 10615383, 16936699)
5. Calcium leads to CALM1 (PMID 10086361)
6. CALM1 leads to (MYEF2, CAMK2D, JUN, PPP3CB, FOS, NFATC4, MAPK8, PPP3CA, MAPK14, GATA4)
7. (MYEF2, CAMK2D, JUN, PPP3CB, FOS, NFATC4, MAPK8, PPP3CA, MAPK14, GATA4) leads to Compensatory hypertrophy
8. (MYEF2, CAMK2D, JUN, PPP3CB, FOS, NFATC4, MAPK8, PPP3CA, MAPK14, GATA4) leads to Decompensated heart failure (PMID 11055975, 9488659)
9. Compensatory hypertrophy leads to Decompensated heart failure
10. (PRKCE, MAPK11, STAT3, MAPK1) leads to CALM1
11. (PRKCE, MAPK11, STAT3, MAPK1) leads to Contractility; Cellular growth; Survival (PMID 10864911, 11101507)
12. Contractility; Cellular growth; Survival leads to Compensatory hypertrophy
13. (MAPK14, PRKCB, MAPK8, RHOA) leads to CALM1
14. (MAPK14, PRKCB, MAPK8, RHOA) leads to Apoptosis; Contractility; Electrophysiology defects
15. Apoptosis; Contractility; Electrophysiology defects leads to Decompensated heart failure
16. (mechanical, oxidative, metabolic) leads to Gi (MAP2K3)
17. Gi (MAP2K3) leads to (MAPK14, PRKCB, MAPK8, RHOA)
18. CTF1 leads to (LIFR, IL6ST) (PMID 9253712, 8621626)
19. (LIFR, IL6ST) leads to (PRKCE, MAPK11, STAT3, MAPK1)
20. CAMK2D leads to (NFATC4, GATA4)
21. MAPK14 leads to MYEF2
22. MAPK8 leads to (JUN, FOS)
23. PPP3CB leads to (NFATC4, GATA4) (PMID 11055975, 10189350, 9568714)
24. Contractility leads to Contractility

Also drawn, without a connecting line: PAK (PRKCE, MAPK11, STAT3, MAPK1); (MAPK14, PRKCB, MAPK8, RHOA); PE

Genes and proteins (24): MAP2K3, MYEF2, MAPK14, PRKCB, LIFR, MAPK8, CAMK2D, CTF1, JUN, PPP3CB, PRKCE, RAC1, EDN1, FOS, MAPK11, RHOA, NFATC4, PPP3CA, STAT3, GATA4, MAPK1, AGT, IL6ST, CALM1

Metabolites: PE (HMDB0002182), Calcium (HMDB0000464)

This is the pathway: Physiological and pathological hypertrophy of the heart
Equus caballus pathway, WikiPathways WP1528
This pathway was inferred from Homo sapiens pathway WP1528.gpml (WP1528_r142484) with a 96.0% conversion rate.
Classified as: hypertrophic cardiomyopathy; hypertrophic cardiomyopathy pathway; heart disease; cardiac muscle cell

Pathways in physiological and pathological hypertrophy of the heart. Largely based on the article from Wang et al, 'Signal transduction in cardiac hypertrophy--dissecting compensatory versus pathological pathways utilizing a transgenic approach.
Hypertrohpy of the heart can be a physiological compensation for exercise, but it can also be a pathological compensation for hypertension and stress.

Proteins on this pathway have targeted assays available via the CPTAC Assay Portal.

Diagram labels: GPCR agonists; Stress; Cytokines; Physiological hypertrophy; Pathological remodeling; Hypertrophic gene expression
Notes on components:
- MAP2K3: "MKK3" originally
- MAPK8: "JNK" originally
- PRKCE: "PKCE" originally
- NFATC4: "NFAT3" originally
References:
- Bueno OF et al. (2000) The MEK1-ERK1/2 signaling pathway promotes compensated cardiac hypertrophy in transgenic mice. EMBO J. PMID 11101507
- MacLellan WR (2000) Advances in the molecular mechanisms of heart failure. Curr Opin Cardiol. PMID 10952417
- Wollert KC et al. (1997) Cardiotrophin-1 and the role of gp130-dependent signaling pathways in cardiac growth and development. J Mol Med. PMID 9253712
- Lim HW et al. (1999) Calcineurin and human heart failure. Nat Med. PMID 10086361
- Heineke J et al. (2006) Regulation of cardiac hypertrophy by intracellular signalling pathways. Nat Rev Mol Cell Biol. PMID 16936699
- Wollert KC et al. (1996) Cardiotrophin-1 activates a distinct form of cardiac muscle cell hypertrophy. Assembly of sarcomeric units in series VIA gp130/leukemia inhibitory factor receptor-dependent pathways. J Biol Chem. PMID 8621626
- Clerk A et al. (2000) Small guanine nucleotide-binding proteins and myocardial hypertrophy. Circ Res. PMID 10827130
- Wang Y (2001) Signal transduction in cardiac hypertrophy--dissecting compensatory versus pathological pathways utilizing a transgenic approach. Curr Opin Pharmacol. PMID 11714087
- Jalili T et al. (1999) Signal transduction during cardiac hypertrophy: the role of G alpha q, PLC beta I, and PKC. Cardiovasc Res. PMID 10615383
- Hunter JJ et al. (1999) Signaling pathways for cardiac hypertrophy and failure. N Engl J Med. PMID 10528039
- Wang Y et al. (1998) Cardiac hypertrophy induced by mitogen-activated protein kinase kinase 7, a specific activator for c-Jun NH2-terminal kinase in ventricular muscle cells. J Biol Chem. PMID 9488659
- Molkentin JD (2000) Calcineurin and beyond: cardiac hypertrophic signaling. Circ Res. PMID 11055975
- Takeishi Y et al. (2000) Transgenic overexpression of constitutively active protein kinase C epsilon causes concentric cardiac hypertrophy. Circ Res. PMID 10864911
- Molkentin JD et al. (1998) A calcineurin-dependent transcriptional pathway for cardiac hypertrophy. Cell. PMID 9568714
- Olson EN et al. (1999) Prevention of cardiac hypertrophy by calcineurin inhibition: hope or hype? Circ Res. PMID 10189350